Chorismate biosynthesis in Natrinema altunense JCM 12890

Class: Metabolic intermediate biosynthesis. Proteins placed by automatic annotation (unreviewed entries).

Sub-pathway: chorismate from D-erythrose 4-phosphate and phosphoenolpyruvate
Step 3 of 7: 3-dehydroquinate dehydratase (EC 4.2.1.10). Genes: aroD (C485_01565, L9ZYU3)
  3-dehydroquinate = 3-dehydroshikimate + H2O [RHEA:21096]
Step 4 of 7: shikimate dehydrogenase (NADP(+)) (EC 1.1.1.25). Genes: aroE (C485_03038, L9ZVU7)
  shikimate + NADP(+) = 3-dehydroshikimate + NADPH + H(+) [RHEA:17737]
Step 5 of 7: shikimate kinase (EC 2.7.1.71). Genes: aroK (C485_08992, L9ZL39)
  shikimate + ATP = 3-phosphoshikimate + ADP + H(+) [RHEA:13121]
Step 6 of 7: 3-phosphoshikimate 1-carboxyvinyltransferase (EC 2.5.1.19). Genes: aroA (C485_03860, L9ZVI5)
  3-phosphoshikimate + phosphoenolpyruvate = 5-O-(1-carboxyvinyl)-3-phosphoshikimate + phosphate [RHEA:21256]
Step 7 of 7: chorismate synthase (EC 4.2.3.5). Genes: aroC (C485_03830, L9ZU43)
  5-O-(1-carboxyvinyl)-3-phosphoshikimate = chorismate + phosphate [RHEA:21020]
